Organism: Glycomyces terrestris. Proteins placed by automatic annotation (unreviewed entries).

Other members. Genes: EIW28_10700 (A0A426UX54), EIW28_07670 (A0A426V0R3)

Pathway: xylan degradation (glycan degradation) in Glycomyces terrestris.
